CMP-3-deoxy-D-manno-octulosonate biosynthesis in Porphyromonas somerae

Class: Nucleotide-sugar biosynthesis. Proteins placed by automatic annotation (unreviewed entries).

Sub-pathway: CMP-3-deoxy-D-manno-octulosonate from 3-deoxy-D-manno-octulosonate and CTP
Step 1 of 1: 3-deoxy-manno-octulosonate cytidylyltransferase (EC 2.7.7.38). Genes: kdsB (HMPREF3185_01962, A0A134B0T6)
  3-deoxy-alpha-D-manno-oct-2-ulosonate + CTP = CMP-3-deoxy-beta-D-manno-octulosonate + diphosphate [RHEA:23448]
